Methionine Metabolism in Yersinia pestis CO92
Subsystem of EMBL GEMs Yersinia pestis CO92, a genome-scale metabolic model of Yersinia pestis CO92. It holds 11 reactions and 13 genes.
The model file names no subsystems; reactions are grouped by the subsystem or pathway that their identifiers have in BiGG, VMH, KEGG or MetaCyc, so a group may be only a fragment of its pathway.

reaction | equation | compartment | EC | gene rule | PMID
S-adenosylhomocysteine nucleosidase | S-Adenosyl-L-homocysteine + H2O => Adenine + S-Ribosyl-L-homocysteine | cytosol | 3.2.2.9 | YP_002348276.1 | -
S-ribosylhomocysteine cleavage enzyme | S-Ribosyl-L-homocysteine => 4,5-dihydroxy-2,3-pentanedione + L-Homocysteine | cytosol | 4.4.1.21 | YP_002348196.1 | -
4,5-dihydroxy-2,3-pentanedione cyclization (spontaneous) | 4,5-dihydroxy-2,3-pentanedione => (2R,4S)-2-methyl-2,4-dihydroxydihydrofuran-3-one | cytosol | - | none (spontaneous) | -
(2R,4S)-2-methyl-2,3,3,4-tetrahydroxytetrahydrofuran synthesis (spontaneous) | H2O + (2R,4S)-2-methyl-2,4-dihydroxydihydrofuran-3-one => (2R,4S)-2-methyl-2,3,3,4-tetrahydroxytetrahydrofuran | cytosol | - | none (spontaneous) | -
Methionine synthase | 5-Methyltetrahydrofolate + L-Homocysteine => H+ + L-Methionine + 5,6,7,8-Tetrahydrofolate | cytosol | 2.1.1.13 | YP_002348603.1 or YP_002348665.1 | -
Methionine adenosyltransferase | ATP + H2O + L-Methionine => S-Adenosyl-L-methionine + Phosphate + Diphosphate | cytosol | 2.5.1.6 | YP_002345978.1 | -
Homoserine O-succinyltransferase | L-Homoserine + Succinyl-CoA => CoA + O-Succinyl-L-homoserine | cytosol | 2.3.1.46 | YP_002348607.1 | -
O-succinylhomoserine lyase (L-cysteine) | L-Cysteine + O-Succinyl-L-homoserine => L-Cystathionine + H+ + Succinate | cytosol | 2.5.1.48 | - | -
Cystathionine b-lyase | L-Cystathionine + H2O => L-Homocysteine + Ammonium + Pyruvate | cytosol | 4.4.1.8 | YP_002345360.1 or YP_002345747.1 or YP_002347928.1 | -
L-methionine-S-oxide reductase | L-Methionine Sulfoxide + Reduced thioredoxin => H2O + L-Methionine + Oxidized thioredoxin | cytosol | 1.8.4.14 | (YP_002348170.1 and YP_002348414.1) or (YP_002348414.1 and YP_002348746.1) | -
L-methionine-R-sulfoxide reductase | L-methionine-R-sulfoxide + Reduced thioredoxin => H2O + L-Methionine + Oxidized thioredoxin | cytosol | 1.8.4.14 | (YP_002347133.1 and YP_002348170.1) or (YP_002347133.1 and YP_002348746.1) | -